# Snrpe
Organism: Mus musculus (translated from human by orthology)
Identifier: P62305
Protein name: Small nuclear ribonucleoprotein E

Regulation collected from pathway and interaction resources:
Hras (GTPase HRas) activates Snrpe [BioGRID, HINT, Wang; PMID 8617731, 9154803]
Signalling regulators without a cited paper, each activates Snrpe: Aaas, Nup153, Nup155, Nup188, Nup205, Nup210, Nup214, Nup35, Nup42, Nup43, Nup50, Nup85, Nup88, Nup93, Nup98, Pom121, Rae1, Seh1l, Srsf2, Tpr, U2af1, U2af2 [Wang]
Ar (Androgen receptor) regulates transcription of Snrpe [HTRIdb; PMID 20610535]
Binding partners, no direction known: Ddx20 [HINT, HPRD, SPIKE; PMID 10601333, 33961781, 16189514]; Gemin2 [HINT, Lit-BM-17; PMID 18984161, 21816274, 31799625, 33961781]; Gemin5 [HINT, HPRD, IntAct, SPIKE; PMID 11714716, 33961781, 17145710]; Gemin6 [DIP, HINT, HPRD, IntAct, SPIKE; PMID 15939020, 11748230, 33961781, 16189514]; Gemin7 [HINT, HPRD; PMID 12065586, 33961781]; Lsm2 [HINT, HPRD, IntAct, Lit-BM-17, SPIKE; PMID 33961781, 14667819, 15231747, 16189514]; Lsm3 [HINT, HPRD, SPIKE; PMID 33961781, 15231747, 16189514]; Lsm4 [HINT, HPRD, SPIKE; PMID 33961781, 15231747, 16189514]; Lsm5 [HINT, HPRD, HuRI, IntAct, SPIKE; PMID 33961781, 34133714, 15231747, 32296183, 16189514]; Sf3a2 [IntAct, SPIKE; PMID 17332742]; Smn1 [HINT, HPRD, SPIKE; PMID 10556282, 21816274, 33961781, 9323129]; Snrnp70 [HINT, Wang; PMID 25555158, 26828962, 30975767, 33446560, 33961781, 38196034, 38778104]; Snrpa [HINT, Wang; PMID 33961781, 35271311]; Snrpb [HINT, Wang; PMID 19325628, 33961781, 35271311]; Snrpb2 [HINT, Wang; PMID 33961781, 35271311]; Snrpc [HINT, Wang; PMID 33961781, 35271311]; Snrpd2 [HINT, Lit-BM-17, Wang; PMID 21816274, 23333303, 33961781, 35271311, 9417867, 18984161]; Snrpd3 [HINT, HPRD, Wang; PMID 21516107, 25555158, 28502770, 29301961, 30705154, 30975767, 32029631, 33446560, 33961781, 35705093, 38196034, 38778104, 9417867]; Snrpe [HINT, HPRD; PMID 21516107, 23333303, 25555158, 9417867]; Snrpf [HINT, HPRD, HuRI, IntAct, Lit-BM-17, SPIKE, Wang; PMID 11226169, 18984161, 19325628, 21113136, 21516107, 21816274, 23333303, 25555158, 26912367, 28076346, 28502770, 28781166, 29301961, 29360106, 29361316, 30315277, 30705154, 30728453, 30975767, 31799625, 32029631, 32494006, 33007253, 33243851, 33446560, 33509932, 33961781, 34133714, 35271311, 35705093, 36797247, 36867703, 37165190, 38196034, 38467876, 38467877, 38484052, 38658629, 38778104, 9417867, 22365833, 32296183]; Snrpg [HINT, HPRD, HuRI, IntAct, Lit-BM-17, SPIKE, Wang; PMID 11226169, 18984161, 19325628, 21113136, 21516107, 21816274, 23333303, 25555158, 26912367, 28076346, 28502770, 28781166, 29301961, 29360106, 29361316, 30315277, 30705154, 30728453, 30975767, 31799625, 32029631, 32494006, 33007253, 33243851, 33446560, 33509932, 33961781, 35705093, 36797247, 36867703, 37165190, 38196034, 38467876, 38467877, 38484052, 38658629, 38778104, 9417867, 30021884, 32296183, 16189514]; Strap [HPRD, SPIKE; PMID 15848170]